A KEGG organism pathway
Organism: Spirosoma oryzicola (Prokaryotes > Bacteria > Bacteroidota > Spirosoma)
Projected from a reference pathway through KEGG orthologs, so not all of it need apply to this organism.

Reaction sequence 1
Step 1: 5-Phospho-alpha-D-ribose 1-diphosphate <=> 1-(5-Phospho-D-ribosyl)-ATP. 1-(5-Phospho-D-ribosyl)-ATP + Diphosphate <=> ATP + 5-Phospho-alpha-D-ribose 1-diphosphate (R01071, EC 2.4.2.17). Catalysed by ATP phosphoribosyltransferase: hisG (LQ777_07785).
Step 2: 1-(5-Phospho-D-ribosyl)-ATP => Phosphoribosyl-AMP. 1-(5-Phospho-D-ribosyl)-ATP + H2O <=> Phosphoribosyl-AMP + Diphosphate (R04035, EC 3.6.1.31). Catalysed by phosphoribosyl-AMP cyclohydrolase / phosphoribosyl-ATP pyrophosphohydrolase: hisIE (LQ777_24000).
Step 3: Phosphoribosyl-AMP => 5-(5-Phospho-D-ribosylaminoformimino)-1-(5-phosphoribosyl)-imidazole-4-carboxamide. Phosphoribosyl-AMP + H2O <=> 5-(5-Phospho-D-ribosylaminoformimino)-1-(5-phosphoribosyl)-imidazole-4-carboxamide (R04037, EC 3.5.4.19). Catalysed by phosphoribosyl-AMP cyclohydrolase / phosphoribosyl-ATP pyrophosphohydrolase: hisIE.
Step 4: 5-(5-Phospho-D-ribosylaminoformimino)-1-(5-phosphoribosyl)-imidazole-4-carboxamide <=> N-(5'-Phospho-D-1'-ribulosylformimino)-5-amino-1-(5''-phospho-D-ribosyl)-4-imidazolecarboxamide (R04640, EC 5.3.1.16). Catalysed by phosphoribosylformimino-5-aminoimidazole carboxamide ribotide isomerase: hisA (LQ777_00150).
Step 5: N-(5'-Phospho-D-1'-ribulosylformimino)-5-amino-1-(5''-phospho-D-ribosyl)-4-imidazolecarboxamide => D-erythro-1-(Imidazol-4-yl)glycerol 3-phosphate. N-(5'-Phospho-D-1'-ribulosylformimino)-5-amino-1-(5''-phospho-D-ribosyl)-4-imidazolecarboxamide + L-Glutamine <=> D-erythro-1-(Imidazol-4-yl)glycerol 3-phosphate + 1-(5'-Phosphoribosyl)-5-amino-4-imidazolecarboxamide + L-Glutamate (R04558, EC 4.3.2.10). Catalysed by imidazole glycerol-phosphate synthase subunit HisF: hisF (LQ777_00165), LQ777_26010; imidazole glycerol-phosphate synthase subunit HisH: hisH (LQ777_00145), hisH (LQ777_26020).
Step 6: D-erythro-1-(Imidazol-4-yl)glycerol 3-phosphate => 3-(Imidazol-4-yl)-2-oxopropyl phosphate. D-erythro-1-(Imidazol-4-yl)glycerol 3-phosphate <=> 3-(Imidazol-4-yl)-2-oxopropyl phosphate + H2O (R03457, EC 4.2.1.19). Catalysed by imidazoleglycerol-phosphate dehydratase / histidinol-phosphatase: hisB (LQ777_03980).
Step 7: 3-(Imidazol-4-yl)-2-oxopropyl phosphate <=> L-Histidinol phosphate. L-Histidinol phosphate + 2-Oxoglutarate <=> 3-(Imidazol-4-yl)-2-oxopropyl phosphate + L-Glutamate (R03243, EC 2.6.1.9). Catalysed by histidinol-phosphate aminotransferase: LQ777_03880, hisC (LQ777_07765), LQ777_21405.
Step 8: L-Histidinol phosphate => L-Histidinol. L-Histidinol phosphate + H2O <=> L-Histidinol + Orthophosphate (R03013, EC 3.1.3.15). Catalysed by imidazoleglycerol-phosphate dehydratase / histidinol-phosphatase: hisB.
Step 9: L-Histidinol => L-Histidinal. L-Histidinol + NAD+ <=> L-Histidinal + NADH + H+ (R03012, EC 1.1.1.23). Catalysed by histidinol dehydrogenase: hisD (LQ777_07780).
Step 10: L-Histidinal => L-Histidine. L-Histidinal + H2O + NAD+ <=> L-Histidine + NADH + H+ (R01163, EC 1.1.1.23). Catalysed by histidinol dehydrogenase: hisD.

Further reactions
* L-Histidine => Hercynine. L-Histidine + 3 S-Adenosyl-L-methionine + H+ <=> Hercynine + 3 S-Adenosyl-L-homocysteine (R01169, EC 2.1.1.44). Catalysed by L-histidine Nalpha-methyltransferase: egtD (LQ777_02855).
* Imidazole-4-acetaldehyde => Imidazole-4-acetate. Imidazole-4-acetaldehyde + NAD+ + H2O <=> Imidazole-4-acetate + NADH + H+ (R04065, EC 1.2.1.3). Catalysed by aldehyde dehydrogenase (NAD+): LQ777_13760.
* N-Methylhistamine => Methylimidazole acetaldehyde. N-Methylhistamine + H2O + Oxygen <=> Methylimidazole acetaldehyde + Ammonia + Hydrogen peroxide (R04674, EC 1.4.3.4). Catalysed by monoamine oxidase: LQ777_21410.

Compounds on the reference map, across all species
L-Glutamate; 2-Oxoglutarate; L-Aspartate; 5-Phospho-alpha-D-ribose 1-diphosphate; L-Histidine; Carnosine; Histamine; N-Formimino-L-glutamate; Urocanate; L-Histidinol; N-Formyl-L-aspartate; N-Formyl-L-glutamate; L-Histidinol phosphate; N(pi)-Methyl-L-histidine; beta-Alanyl-N(pi)-methyl-L-histidine; 3-(Imidazol-4-yl)-2-oxopropyl phosphate; L-Histidinal; 1-(5-Phospho-D-ribosyl)-ATP; Phosphoribosyl-AMP; Imidazole-4-acetate; Imidazol-5-yl-pyruvate; N-Formimino-L-aspartate; 4-Imidazolone-5-propanoate; 1-(5-Phosphoribosyl)imidazole-4-acetate; D-erythro-1-(Imidazol-4-yl)glycerol 3-phosphate; 1-(5'-Phosphoribosyl)-5-amino-4-imidazolecarboxamide; 5-(5-Phospho-D-ribosylaminoformimino)-1-(5-phosphoribosyl)-imidazole-4-carboxamide; N-(5'-Phospho-D-1'-ribulosylformimino)-5-amino-1-(5''-phospho-D-ribosyl)-4-imidazolecarboxamide; N-Methylhistamine; Imidazole-4-acetaldehyde; (1-Ribosylimidazole)-4-acetate; 4-Imidazolone-5-acetate; 4-(beta-Acetylaminoethyl)imidazole; Hydantoin-5-propionate; Imidazole lactate; Ergothioneine; Thiourocanic acid; 4-Oxoglutaramate; Hercynine; Methylimidazole acetaldehyde; Methylimidazoleacetic acid; N-Carbamyl-L-glutamate; Isoglutamine; Formylisoglutamine; Dihydrourocanate; S-(Hercyn-2-yl)-L-cysteine S-oxide; gamma-L-Glutamyl-S-(hercyn-2-yl)-L-cysteine S-oxide

The pathway described above: Histidine metabolism - Spirosoma oryzicola
KEGG pathway soq00340
Class: Metabolism > Amino acid metabolism

Modules complete in this genome
* Histidine biosynthesis, PRPP => histidine (M00026)

Related pathways
* Pentose phosphate pathway; Purine metabolism; Alanine, aspartate and glutamate metabolism
